# Mycolic acid biosynthesis - Exiguobacterium acetylicum
KEGG pathway eace00074
Organism: Exiguobacterium acetylicum (Prokaryotes > Bacteria > Bacilli > Exiguobacterium)
The steps and any description are KEGG's general ones. This genome's genes are matched to them by orthology.
Class: Metabolism > Lipid metabolism

Reactions:
Malonyl-CoA + Acyl-carrier protein => Malonyl-[acyl-carrier protein]. Malonyl-CoA + Acyl-carrier protein <=> CoA + Malonyl-[acyl-carrier protein] (R01626, EC 2.3.1.39). Catalysed by [acyl-carrier-protein] S-malonyltransferase: fabD (KKI46_10705).
Apo-[acyl-carrier protein] => Acyl-carrier protein. CoA + Apo-[acyl-carrier protein] <=> Adenosine 3',5'-bisphosphate + Acyl-carrier protein (R01625, EC 2.7.8.7). Catalysed by holo-[acyl-carrier protein] synthase: acpS (KKI46_15240).

Other genes on the map:
KKI46_06240: acyl carrier protein [K02078]
acpP (KKI46_10695): acyl carrier protein [K02078]
KKI46_13090: acyl-ACP desaturase [K03921; EC 1.14.19.2, 1.14.19.11, 1.14.19.26]
